Organism: Claveliimonas bilis c-25, genome GCF_020892095.1 (Clostridia); 6 of 11 orthologous groups of one pathway present.

- Gdh, Glucose 1-dehydrogenase (COG1063; EC 1.1.1.47): EUBC25_RS05415 (WP_230107153.1, 349 aa), EUBC25_RS05580 (WP_230107185.1, 349 aa), EUBC25_RS05600 (WP_230107188.1, 354 aa), EUBC25_RS05690 (WP_230107204.1, 353 aa), EUBC25_RS08465 (WP_230105069.1, 348 aa), EUBC25_RS10050 (WP_230105350.1, 346 aa), EUBC25_RS10680 (WP_230107596.1, 350 aa)
- GntF, Gluconate kinase (COG1070; EC 2.7.1.12): EUBC25_RS03760 (WP_230106883.1, 503 aa), EUBC25_RS05420 (WP_230107154.1, 510 aa), EUBC25_RS05440 (WP_230107158.1, 511 aa), EUBC25_RS05450 (WP_230107160.1, 466 aa), EUBC25_RS05465 (WP_230107163.1, 476 aa), EUBC25_RS05550 (WP_230107179.1, 498 aa), EUBC25_RS05925 (WP_230107247.1, 477 aa), EUBC25_RS05945 (WP_255682352.1, 421 aa), EUBC25_RS08470 (WP_230105070.1, 485 aa)
- CutA, Glyceraldehyde dehydrogenase large chain (COG1529; EC 1.2.99.8): EUBC25_RS02750 (WP_230106725.1, 770 aa)
- CutB, Glyceraldehyde dehydrogenase medium chain (COG1319; EC 1.2.99.8): EUBC25_RS02760 (WP_230106727.1, 259 aa)
- CutC, Glyceraldehyde dehydrogenase small chain (COG2080; EC 1.2.99.8): EUBC25_RS02755 (WP_230106726.1, 161 aa)
- GarK, Glycerate 2-kinase (COG1929; EC 2.7.1.165): EUBC25_RS04095 (WP_230106939.1, 375 aa)
Not found in this genome: Gld (COG2303), Gnl (COG3386), GntK (COG3265), Gad (COG4948), GckA (COG2379)

Pathway or system: Non-phosphorylated Entner-Doudoroff pathway.
